Target: TMSB15B
Organism: Homo sapiens
Evidence: text mining, prediction, high-throughput screens or automatic expansion of pathway diagrams; not curated as such by hand
Identifier: P0CG35
Protein name: Thymosin beta-15B

Text-mined or predicted regulation:
Transcription factors without a cited paper, each regulates transcription of TMSB15B: CTCF, ETS1, FOS, FOXA1 [PAZAR, DoRothEA confidence D]